Alginate biosynthesis in Pontibacter akesuensis

Class: Glycan biosynthesis. Proteins placed by automatic annotation (unreviewed entries).

Other members. Genes: SAMN04487941_3791 (A0A1I7KIS8)
